Organism: Jimgerdemannia flammicorona. Proteins placed by automatic annotation (unreviewed entries).

Sub-pathway: L-methionine from S-methyl-5-thio-alpha-D-ribose 1-phosphate
Step 1 of 6: S-methyl-5-thioribose-1-phosphate isomerase (EC 5.3.1.23). Genes: MRI1 (BC936DRAFT_150055, A0A433CZL0), MRI1 (BC938DRAFT_476819, A0A433QQ51)
  5-(methylsulfanyl)-alpha-D-ribose 1-phosphate = 5-(methylsulfanyl)-D-ribulose 1-phosphate [RHEA:19989]
Step 2 of 6: methylthioribulose 1-phosphate dehydratase (EC 4.2.1.109). Genes: MDE1 (BC936DRAFT_143907, A0A433DDD1)
  5-(methylsulfanyl)-D-ribulose 1-phosphate = 5-methylsulfanyl-2,3-dioxopentyl phosphate + H2O [RHEA:15549]
Step 5 of 6: acireductone dioxygenase (Ni(2+)-requiring) (EC 1.13.11.53); acireductone dioxygenase (Fe(2+)-requiring) (EC 1.13.11.54). Genes: ADI1 (BC936DRAFT_139678, A0A433B9F6)
  1,2-dihydroxy-5-(methylsulfanyl)pent-1-en-3-one + O2 = 3-(methylsulfanyl)propanoate + CO + formate + 2 H(+) [RHEA:14161]
  1,2-dihydroxy-5-(methylsulfanyl)pent-1-en-3-one + O2 = 4-methylsulfanyl-2-oxobutanoate + formate + 2 H(+) [RHEA:24504]
Step 5 of 6: acireductone dioxygenase (Fe(2+)-requiring) (EC 1.13.11.54); acireductone dioxygenase (Ni(2+)-requiring) (EC 1.13.11.53). Genes: ADI1 (BC938DRAFT_472593, A0A433Q5S6)
  1,2-dihydroxy-5-(methylsulfanyl)pent-1-en-3-one + O2 = 4-methylsulfanyl-2-oxobutanoate + formate + 2 H(+) [RHEA:24504]
  1,2-dihydroxy-5-(methylsulfanyl)pent-1-en-3-one + O2 = 3-(methylsulfanyl)propanoate + CO + formate + 2 H(+) [RHEA:14161]

Pathway: L-methionine biosynthesis via salvage pathway (amino-acid biosynthesis) in Jimgerdemannia flammicorona.
